Organism: Streptomyces fungicidicus. Proteins placed by automatic annotation (unreviewed entries).

Member: trehalose-phosphatase (EC 3.1.3.12). Genes: otsB (CNQ36_15605, A0A494UTG8)
  alpha,alpha-trehalose 6-phosphate + H2O = alpha,alpha-trehalose + phosphate [RHEA:23420]
Other members. Genes: treZ (CNQ36_26005, A0A494UUI1)

Pathway: trehalose biosynthesis (glycan biosynthesis) in Streptomyces fungicidicus.
